Organism: Magnolia biondii
Source: MapMan bin assignment (PLAZA 5.0)

Component SCD1 (1):
MBI04_g36311_MAGBIO

Component SCD2 (1):
MBI11_g11873_MAGBIO

MapMan bin: Vesicle trafficking > exocytic trafficking > exocytosis regulation > Exocyst-associated SCD complex
Identifier: 22.5.2.1
Parent bin: Vesicle trafficking > exocytic trafficking > exocytosis regulation
Child terms with annotated genes: Vesicle trafficking > exocytic trafficking > exocytosis regulation > Exocyst-associated SCD complex > component SCD1 (1); Vesicle trafficking > exocytic trafficking > exocytosis regulation > Exocyst-associated SCD complex > component SCD2 (1)
